One subsystem of iYLI647 (YeastsModels), a genome-scale metabolic model of Yarrowia lipolytica CLIB122: 42 reactions and 12 genes.

1. acyl CoA oxidase hexacanoyl CoA peroxisomal
   O2 + Hexacosanoyl CoA n C260CoA => Hydrogen_peroxide + trans Hexacos 2 enoyl CoA  (peroxisome)
   Genes: YALI0E32835g or YALI0E06567g or YALI0D24750g or YALI0C23859g or YALI0E27654g or YALI0F10857g

2. 3 hydroxyacyl CoA dehydratase 3 hydroxyhexacosyl CoA peroxisomal, EC 4.2.1.17
   trans Hexacos 2 enoyl CoA + H2O <=> S 3 Hydroxyhexacosyl CoA  (peroxisome)
   Genes: YALI0B10406g

3. 3 hydroxyacyl CoA dehydrogenase 3 oxohexacosyl CoA peroxisomal, EC 1.1.1.35
   S 3 Hydroxyhexacosyl CoA + NAD+ <=> H + 3 Oxohexacosyl CoA + Nicotinamide adenine dinucleotide reduced  (peroxisome)
   Genes: YALI0E15378p

4. acetyl CoA acyltransferase tetracosanoyl CoA peroxisomal
   Coenzyme_A + 3 Oxohexacosyl CoA => Acetyl_CoA + tetracosanoyl CoA n C240CoA  (peroxisome)
   Genes: YALI0E18568g

5. fatty acid oxidation tetradecansoyl CoA peroxisomal
   3 Coenzyme_A + tetracosanoyl CoA n C240CoA + 3 O2 + 3 H2O + 3 NAD+ => 3 H + 3 Acetyl_CoA + 3 Hydrogen_peroxide + Stearoyl CoA n C180CoA + 3 Nicotinamide adenine dinucleotide reduced  (peroxisome)

6. acyl CoA oxidase octadecanoyl CoA peroxisomal
   O2 + Stearoyl CoA n C180CoA => Hydrogen_peroxide + trans Octadec 2 enoyl CoA  (peroxisome)
   Genes: YALI0E32835g or YALI0E06567g or YALI0D24750g or YALI0C23859g or YALI0E27654g or YALI0F10857g

7. 3 hydroxyacyl CoA dehydratase 3 hydroxyoctadecanoyl CoA peroxisomal, EC 4.2.1.134, 4.2.1.17
   S 3 Hydroxyoctadecanoyl CoA <=> trans Octadec 2 enoyl CoA + H2O  (peroxisome)
   Genes: YALI0B10406g

8. 3 hydroxyacyl CoA dehydrogenase 3 oxodecanoyl CoA peroxisomal, EC 1.1.1.211, 1.1.1.35
   H + 3 Oxodecanoyl CoA + Nicotinamide adenine dinucleotide reduced <=> S 3 Hydroxydecanoyl CoA + NAD+  (peroxisome)
   Genes: YALI0E15378p

9. 3 hydroxyacyl CoA dehydratase 3 hydroxydecanoyl CoA peroxisomal, EC 4.2.1.17, 4.2.1.74
   S 3 Hydroxydecanoyl CoA <=> trans Dec 2 enoyl CoA + H2O  (peroxisome)
   Genes: YALI0B10406g

10. 3 hydroxyacyl CoA dehydrogenase 3 oxodecanoyl CoA peroxisomal, EC 1.1.1.211, 1.1.1.35
   H + 3 Oxododecanoyl CoA + Nicotinamide adenine dinucleotide reduced <=> S 3 Hydroxydodecanoyl CoA + NAD+  (peroxisome)
   Genes: YALI0E15378p

11. 3 hydroxyacyl CoA dehydratase 3 hydroxydodecanoyl CoA peroxisomal, EC 4.2.1.17, 4.2.1.74
   S 3 Hydroxydodecanoyl CoA <=> trans Dodec 2 enoyl CoA + H2O  (peroxisome)
   Genes: YALI0B10406g

12. 3 Hydroxyacyl CoA dehydrogenase 3 oxotetradecanoyl CoA peroxisomal, EC 1.1.1.211, 1.1.1.35
   H + 3 Oxotetradecanoyl CoA + Nicotinamide adenine dinucleotide reduced <=> S 3 Hydroxytetradecanoyl CoA + NAD+  (peroxisome)
   Genes: YALI0E15378p

13. 3 hydroxyacyl CoA dehydratase 3 hydroxytetradecanoyl CoA peroxisomal, EC 4.2.1.17, 4.2.1.74
   S 3 Hydroxytetradecanoyl CoA <=> trans Tetradec 2 enoyl CoA + H2O  (peroxisome)
   Genes: YALI0B10406g

14. 3 hydroxyacyl CoA dehydrogenase 3 oxohexadecanoyl CoA peroxisomal, EC 1.1.1.211, 1.1.1.35
   H + 3 Oxohexadecanoyl CoA + Nicotinamide adenine dinucleotide reduced <=> S 3 Hydroxyhexadecanoyl CoA + NAD+  (peroxisome)
   Genes: YALI0E15378p

15. 3 hydroxyacyl CoA dehydratase 3 hydroxyhexadecanoyl CoA peroxisomal, EC 4.2.1.17, 4.2.1.74
   S 3 Hydroxyhexadecanoyl CoA <=> trans Hexadec 2 enoyl CoA + H2O  (peroxisome)
   Genes: YALI0B10406g

16. 3 hydroxyacyl CoA dehydrogenase 3 oxooctadecanoyl CoA peroxisomal, EC 1.1.1.35
   H + 3 Oxooctadecanoyl CoA + Nicotinamide adenine dinucleotide reduced <=> S 3 Hydroxyoctadecanoyl CoA + NAD+  (peroxisome)
   Genes: YALI0E15378p

17. TGL
   H2O + 0.01 triglyceride yeast specific => H + 0.0768 Palmitoyl CoA n C160CoA + 0.0374 Hexadecenoyl CoA n C161CoA + 0.0105 Stearoyl CoA n C180CoA + 0.249 Octadecenoyl CoA n C181CoA + 0.638 Octadecynoyl CoA n C182CoA + 0.01 1 2 Diacylglycerol yeast specific  (cytoplasm)
   Genes: YALI0D17534g or YALI0F10010g

18. CoA transport peroxisome YL
   Coenzyme_A [cytoplasm] <=> Coenzyme_A [peroxisome]

19. acetyl CoA C acetyltransferase octanoyl CoA peroxisomal, EC 2.3.1.16, 2.3.1.9
   3 Oxodecanoyl CoA + Coenzyme_A => Acetyl_CoA + Octanoyl CoA n C80CoA  (peroxisome)
   Genes: YALI0E18568g

20. fatty acid oxidation octanoyl CoA peroxisomal
   3 Coenzyme_A + Octanoyl CoA n C80CoA + 3 O2 + 3 H2O + 3 NAD+ => 3 H + 4 Acetyl_CoA + 3 Hydrogen_peroxide + 3 Nicotinamide adenine dinucleotide reduced  (peroxisome)

21. acetyl CoA C acyltransferase decanoyl CoA peroxisomal, EC 2.3.1.9
   Coenzyme_A + 3 Oxododecanoyl CoA => Acetyl_CoA + Decanoyl CoA n C100CoA  (peroxisome)
   Genes: YALI0E18568g

22. acyl CoA oxidase decanoyl CoA peroxisomal
   Decanoyl CoA n C100CoA + O2 => trans Dec 2 enoyl CoA + Hydrogen_peroxide  (peroxisome)
   Genes: YALI0E32835g or YALI0E06567g or YALI0D24750g or YALI0C23859g or YALI0E27654g or YALI0F10857g

23. fatty acid oxidation decanoyl CoA peroxisomal YL
   4 Coenzyme_A + Decanoyl CoA n C100CoA + 4 O2 + 4 H2O + 4 NAD+ => 4 H + 5 Acetyl_CoA + 4 Hydrogen_peroxide + 4 Nicotinamide adenine dinucleotide reduced  (peroxisome)

24. acetyl CoA C acetyltransferase dodecanoyl peroxisomal, EC 2.3.1.16, 2.3.1.9
   Coenzyme_A + 3 Oxotetradecanoyl CoA => Acetyl_CoA + Dodecanoyl CoA n C120CoA  (peroxisome)
   Genes: YALI0E18568g

25. acyl CoA oxidase dodecanoyl CoA peroxisomal
   Dodecanoyl CoA n C120CoA + O2 => Hydrogen_peroxide + trans Dodec 2 enoyl CoA  (peroxisome)
   Genes: YALI0E32835g or YALI0E06567g or YALI0D24750g or YALI0C23859g or YALI0E27654g or YALI0F10857g

26. fatty acid oxidation dodecanoyl CoA peroxisomal YL
   5 Coenzyme_A + Dodecanoyl CoA n C120CoA + 5 O2 + 5 H2O + 5 NAD+ => 5 H + 6 Acetyl_CoA + 5 Hydrogen_peroxide + 5 Nicotinamide adenine dinucleotide reduced  (peroxisome)

27. acetyl CoA acyltransferase tetradecanoyl CoA peroxisomal, EC 2.3.1.155, 2.3.1.16, 2.3.1.9
   Coenzyme_A + 3 Oxohexadecanoyl CoA => Acetyl_CoA + Tetradecanoyl CoA n C140CoA  (peroxisome)
   Genes: YALI0E18568g

28. acyl CpA oxidase tetradecanoyl CoA peroxisomal
   Tetradecanoyl CoA n C140CoA + O2 => Hydrogen_peroxide + trans Tetradec 2 enoyl CoA  (peroxisome)
   Genes: YALI0E32835g or YALI0E06567g or YALI0D24750g or YALI0C23859g or YALI0E27654g or YALI0F10857g

29. acetyl CoA acyltransferase hexadecanoyl CoA peroxisomal
   Coenzyme_A + 3 Oxooctadecanoyl CoA => Acetyl_CoA + Palmitoyl CoA n C160CoA  (peroxisome)
   Genes: YALI0E18568g

30. acyl CoA oxidase hexadecanoyl CoA peroxisomal
   Palmitoyl CoA n C160CoA + O2 => Hydrogen_peroxide + trans Hexadec 2 enoyl CoA  (peroxisome)
   Genes: YALI0E32835g or YALI0E06567g or YALI0D24750g or YALI0C23859g or YALI0E27654g or YALI0F10857g

31. fatty acid oxidation
   6 Coenzyme_A + 6 O2 + 6 H2O + Tetradecenoyl CoA n C141CoA + 6 NAD+ + Nicotinamide adenine dinucleotide phosphate reduced => 5 H + 7 Acetyl_CoA + 6 Hydrogen_peroxide + 6 Nicotinamide adenine dinucleotide reduced + NADP+  (peroxisome)

32. Fatty acid oxidation
   6 Coenzyme_A + 5 O2 + 6 H2O + Tetradecenoyl CoA n C141CoA + 6 NAD+ => 6 H + 7 Acetyl_CoA + 5 Hydrogen_peroxide + 6 Nicotinamide adenine dinucleotide reduced  (peroxisome)

33. Fatty acid oxidation
   7 Coenzyme_A + 7 O2 + 7 H2O + Hexadecenoyl CoA n C161CoA + 7 NAD+ + Nicotinamide adenine dinucleotide phosphate reduced => 6 H + 8 Acetyl_CoA + 7 Hydrogen_peroxide + 7 Nicotinamide adenine dinucleotide reduced + NADP+  (peroxisome)

34. Fatty acid oxidation
   7 Coenzyme_A + 6 O2 + 7 H2O + Hexadecenoyl CoA n C161CoA + 7 NAD+ => 7 H + 8 Acetyl_CoA + 6 Hydrogen_peroxide + 7 Nicotinamide adenine dinucleotide reduced  (peroxisome)

35. Fatty acid oxidation
   8 Coenzyme_A + 8 O2 + 8 H2O + Octadecenoyl CoA n C181CoA + 8 NAD+ + Nicotinamide adenine dinucleotide phosphate reduced => 7 H + 9 Acetyl_CoA + 8 Hydrogen_peroxide + 8 Nicotinamide adenine dinucleotide reduced + NADP+  (peroxisome)

36. Fatty acid oxidation
   8 Coenzyme_A + 7 O2 + 8 H2O + Octadecenoyl CoA n C181CoA + 8 NAD+ => 8 H + 9 Acetyl_CoA + 7 Hydrogen_peroxide + 8 Nicotinamide adenine dinucleotide reduced  (peroxisome)

37. Fatty acid oxidation
   8 Coenzyme_A + 8 O2 + 8 H2O + Octadecynoyl CoA n C182CoA + 8 NAD+ + 2 Nicotinamide adenine dinucleotide phosphate reduced => 6 H + 9 Acetyl_CoA + 8 Hydrogen_peroxide + 8 Nicotinamide adenine dinucleotide reduced + 2 NADP+  (peroxisome)

38. Fatty acid oxidation
   8 Coenzyme_A + 7 O2 + 8 H2O + Octadecynoyl CoA n C182CoA + 8 NAD+ + Nicotinamide adenine dinucleotide phosphate reduced => 7 H + 9 Acetyl_CoA + 7 Hydrogen_peroxide + 8 Nicotinamide adenine dinucleotide reduced + NADP+  (peroxisome)

39. Fatty acid oxidation
   8 Coenzyme_A + 6 O2 + 8 H2O + Octadecynoyl CoA n C182CoA + 8 NAD+ => 8 H + 9 Acetyl_CoA + 6 Hydrogen_peroxide + 8 Nicotinamide adenine dinucleotide reduced  (peroxisome)

40. fatty acid oxidation hexanoyl CoA peroxisomal YL
   2 Coenzyme_A + 2 O2 + 2 H2O + 2 NAD+ + hexanoyl_CoA => 2 H + 3 Acetyl_CoA + 2 Hydrogen_peroxide + 2 Nicotinamide adenine dinucleotide reduced  (peroxisome)

41. fatty acid oxidation butanoyl CoA peroxisomal YL
   Coenzyme_A + O2 + H2O + NAD+ + butanoyl_CoA => H + 2 Acetyl_CoA + Hydrogen_peroxide + Nicotinamide adenine dinucleotide reduced  (peroxisome)
   Genes: YALI0E32835g or YALI0E06567g or YALI0D24750g or YALI0C23859g or YALI0E27654g or YALI0F10857g

42. extracelular lipases TAG
   triacylglycerol => 0.06 Dodecanoate n C120 + 0.03 Glycerol + 0.27 Hexadecanoate n C160 + 0.17 Hexadecenoate n C161 + 0.05 octadecanoate n C180 + 0.24 octadecenoate n C181 + 0.09 octadecadienoate n C182 + 0.1 tetradecanoate n C140 + 0.02 Decanoate n C100  (extracellular)
   Genes: YALI0A20350g

Genes: YALI0E18568g, YALI0E32835g, YALI0E06567g, YALI0D24750g, YALI0C23859g, YALI0E27654g, YALI0F10857g, YALI0B10406g, YALI0E15378p, YALI0D17534g, YALI0F10010g, YALI0A20350g

Subsystem: Fatty Acid Degradation